One subsystem of Gut microbiome atlas model msp_1996, a genome-scale metabolic model of unclassified Candidatus Gastranaerophilales (metagenomic species pangenome msp_1996): 4 reactions.
The model file names no subsystems; reactions are grouped by the subsystem or pathway that their identifiers have in BiGG, VMH, KEGG or MetaCyc, so a group may be only a fragment of its pathway.

1. 2,5-dioxopentanoate:NADP+ 5-oxidoreductase, EC 1.2.1.26
   H2O + NADP + 2,5-Dioxopentanoate => NADPH + 2-Oxoglutarate + 2 H+  (cytosol)

2. UDPglucose:NAD+ oxidoreductase, EC 1.1.1.22
   H2O + 2 NAD + UDP-glucose => 2 NADH + 3 H+ + UDPglucuronate  (cytosol)

3. Xylitol:NAD+ 2-oxidoreductase (D-xylulose-forming), EC 1.1.1.9
   NADH + H+ + D-Lyxulose => NAD + Xylitol  (cytosol)

4. Xylitol:NADP+ 4-oxidoreductase (L-xylulose-forming), EC 1.1.1.10
   NADPH + H+ + L-Lyxulose => NADP + Xylitol  (cytosol)

Subsystem: Pentose and glucuronate interconversions